L-threonine degradation via oxydo-reductase pathway in Metabacillus harenarius

Class: Amino-acid degradation. Proteins placed by automatic annotation (unreviewed entries).

Sub-pathway: glycine from L-threonine
Step 1 of 2: L-threonine 3-dehydrogenase (EC 1.1.1.103). Genes: tdh (A9C19_10690, A0A1L3MS71)
  L-threonine + NAD(+) = (2S)-2-amino-3-oxobutanoate + NADH + H(+) [RHEA:13161]
